Organism: Pseudodesulfovibrio piezophilus C1TLV30. Proteins placed by automatic annotation (unreviewed entries).

Sub-pathway: protein N(6)-(lipoyl)lysine from octanoyl-[acyl-carrier-protein]
Step 1 of 2: lipoyl(octanoyl) transferase (EC 2.3.1.181). Genes: lipB (BN4_20343, M1WNK9), lipB (BN4_20420, M1WUB2)
  octanoyl-[ACP] + L-lysyl-[protein] = N(6)-octanoyl-L-lysyl-[protein] + holo-[ACP] + H(+) [RHEA:17665]
Step 2 of 2: lipoyl synthase (EC 2.8.1.8). Genes: lipA (BN4_20344, M1WKY5), lipA (BN4_20419, M1WL00)
  [[Fe-S] cluster scaffold protein carrying a second [4Fe-4S](2+) cluster] + N(6)-octanoyl-L-lysyl-[protein] + 2 oxidized [2Fe-2S]-[ferredoxin] + 2 S-adenosyl-L-methionine + 4 H(+) = [[Fe-S] cluster scaffold protein] + N(6)-[(R)-dihydrolipoyl]-L-lysyl-[protein] + 4 Fe(3+) + 2 hydrogen sulfide + 2 5'-deoxyadenosine + 2 L-methionine + 2 reduced [2Fe-2S]-[ferredoxin] [RHEA:16585]

Pathway: protein lipoylation via endogenous pathway (protein modification) in Pseudodesulfovibrio piezophilus C1TLV30.
